AGORA2 Lachnospiraceae nov ERR2221263: Glyoxylate and dicarboxylate metabolism
Organism: Lachnospiraceae nov ERR2221263
3 reactions and 5 genes.
Reactions are grouped by the subsystem they have in other AGORA2 strains.

- H+ + (S)-lactaldehyde + NADH <=> (S)-propane-1,2-diol + NAD+ in the cytoplasm. lacaldehyde reductase (S-propane-1,2-diol forming) (EC 1.1.1.77), encoded by ERR2221263.contigs.RAST.CDS.936. Rhea 15936; KEGG R02258; MetaNetX MNXR95714.
- 2-phosphonatoglycolate(3-) + H2O => glycolate + phosphate in the cytoplasm. Phosphoglycolate Phosphatase (EC 3.1.3.18), encoded by ERR2221263.contigs.RAST.CDS.832 or ERR2221263.contigs.RAST.CDS.1930. MetaNetX MNXR4193.
- L-tartrate => H2O + Oxaloacetate in the cytoplasm. L(+)-tartrate dehydratase (EC 4.2.1.32), encoded by ERR2221263.contigs.RAST.CDS.332 or ERR2221263.contigs.RAST.CDS.331. MetaNetX MNXR8544.

Genes: ERR2221263.contigs.RAST.CDS.936, ERR2221263.contigs.RAST.CDS.832, ERR2221263.contigs.RAST.CDS.1930, ERR2221263.contigs.RAST.CDS.332, ERR2221263.contigs.RAST.CDS.331